L-histidine biosynthesis in Lentzea jiangxiensis

Class: Amino-acid biosynthesis. Proteins placed by automatic annotation (unreviewed entries).

Sub-pathway: L-histidine from 5-phospho-alpha-D-ribose 1-diphosphate
Step 1 of 9: ATP phosphoribosyltransferase (EC 2.4.2.17). Genes: hisG (SAMN05421507_105336, A0A1H0Q7Q3)
  1-(5-phospho-beta-D-ribosyl)-ATP + diphosphate = 5-phospho-alpha-D-ribose 1-diphosphate + ATP [RHEA:18473]
Step 2 of 9: phosphoribosyl-ATP diphosphatase (EC 3.6.1.31). Genes: hisE (SAMN05421507_105335, A0A1H0Q6C9)
  1-(5-phospho-beta-D-ribosyl)-ATP + H2O = 1-(5-phospho-beta-D-ribosyl)-5'-AMP + diphosphate + H(+) [RHEA:22828]
Step 3 of 9: phosphoribosyl-AMP cyclohydrolase (EC 3.5.4.19); phosphoribosyl-ATP diphosphatase (EC 3.6.1.31). Genes: hisI (SAMN05421507_1011327, A0A1H0GS59)
  1-(5-phospho-beta-D-ribosyl)-5'-AMP + H2O = 1-(5-phospho-beta-D-ribosyl)-5-[(5-phospho-beta-D-ribosylamino)methylideneamino]imidazole-4-carboxamide [RHEA:20049]
  1-(5-phospho-beta-D-ribosyl)-ATP + H2O = 1-(5-phospho-beta-D-ribosyl)-5'-AMP + diphosphate + H(+) [RHEA:22828]
Step 4 of 9: 1-(5-phosphoribosyl)-5-[(5-phosphoribosylamino)methylideneamino]imidazole-4-carboxamide isomerase (EC 5.3.1.16). Genes: hisA (SAMN05421507_1011322, A0A1H0GRU7)
  1-(5-phospho-beta-D-ribosyl)-5-[(5-phospho-beta-D-ribosylamino)methylideneamino]imidazole-4-carboxamide = 5-[(5-phospho-1-deoxy-D-ribulos-1-ylimino)methylamino]-1-(5-phospho-beta-D-ribosyl)imidazole-4-carboxamide [RHEA:15469]
Step 5 of 9: imidazole glycerol-phosphate synthase (EC 4.3.2.10). Genes: hisF (SAMN05421507_1011325, A0A1H0GRA3)
  5-[(5-phospho-1-deoxy-D-ribulos-1-ylimino)methylamino]-1-(5-phospho-beta-D-ribosyl)imidazole-4-carboxamide + L-glutamine = D-erythro-1-(imidazol-4-yl)glycerol 3-phosphate + 5-amino-1-(5-phospho-beta-D-ribosyl)imidazole-4-carboxamide + L-glutamate + H(+) [RHEA:24793]
Step 5 of 9: imidazole glycerol-phosphate synthase (EC 4.3.2.10); glutaminase (EC 3.5.1.2). Genes: hisH (SAMN05421507_1011321, A0A1H0GRG1)
  5-[(5-phospho-1-deoxy-D-ribulos-1-ylimino)methylamino]-1-(5-phospho-beta-D-ribosyl)imidazole-4-carboxamide + L-glutamine = D-erythro-1-(imidazol-4-yl)glycerol 3-phosphate + 5-amino-1-(5-phospho-beta-D-ribosyl)imidazole-4-carboxamide + L-glutamate + H(+) [RHEA:24793]
  L-glutamine + H2O = L-glutamate + NH4(+) [RHEA:15889]
Step 6 of 9: imidazoleglycerol-phosphate dehydratase (EC 4.2.1.19). Genes: hisB (SAMN05421507_1011311, A0A1H0GRA1)
  D-erythro-1-(imidazol-4-yl)glycerol 3-phosphate = 3-(imidazol-4-yl)-2-oxopropyl phosphate + H2O [RHEA:11040]
Step 7 of 9: histidinol-phosphate transaminase (EC 2.6.1.9). Genes: hisC (SAMN05421507_1011310, A0A1H0GQR4)
  L-histidinol phosphate + 2-oxoglutarate = 3-(imidazol-4-yl)-2-oxopropyl phosphate + L-glutamate [RHEA:23744]
Step 8 of 9: histidinol-phosphatase (EC 3.1.3.15). Genes: SAMN05421507_101500 (A0A1H0ES80)
  L-histidinol phosphate + H2O = L-histidinol + phosphate [RHEA:14465]
Step 9 of 9: histidinol dehydrogenase (EC 1.1.1.23). Genes: hisD (SAMN05421507_1011309, A0A1H0GQL5)
  L-histidinol + 2 NAD(+) + H2O = L-histidine + 2 NADH + 3 H(+) [RHEA:20641]
